EMBL GEMs Pelagicola litorisediminis CECT 8287: genome-scale metabolic model of Pelagicola litorisediminis CECT 8287
Built automatically with CarveMe from the RefSeq genome (Machado et al. 2018, PMID 30192979).

The model has 1590 reactions, 1148 metabolites and 810 genes. Metabolites by compartment: cytosol 829, periplasm 180, extracellular space 139.
The model file names no subsystems; reactions are grouped by the subsystem or pathway that their identifiers have in BiGG, VMH, KEGG or MetaCyc, so a group may be only a fragment of its pathway.

Subsystems (reactions, genes):
- Exchange and demand reactions: 141, 0
- Cofactor and Prosthetic Group Biosynthesis: 137, 110
- Cell Envelope Biosynthesis: 118, 45
- Transport, Inner Membrane: 114, 70
- Glycerophospholipid metabolism: 113, 16
- Nucleotide Salvage Pathway: 95, 53
- Alternate Carbon Metabolism: 76, 68
- Transport, Outer Membrane Porin: 63, 3
- Membrane Lipid Metabolism: 57, 31
- Transport: 48, 50
- Arginine and proline metabolism: 37, 40
- Inorganic Ion Transport and Metabolism: 32, 28
- Transport, Outer Membrane: 28, 7
- Valine, leucine, and isoleucine metabolism: 21, 24
- Purine and Pyrimidine Biosynthesis: 20, 23
- Methionine Metabolism: 20, 17
- Tyrosine, Tryptophan, and Phenylalanine Metabolism: 19, 25
- PHAs Metabolism: 18, 1
- Reactions with no subsystem: 18, 13
- Glycolysis / Gluconeogenesis: 18, 19
- Lysine metabolism: 17, 10
- Lipopolysaccharide Biosynthesis / Recycling: 17, 12
- Transport, extracellular: 16, 13
- Histidine metabolism: 16, 20
- Oxidative Phosphorylation: 15, 17
- Folate Metabolism: 14, 14
- Cysteine Metabolism: 13, 19
- Threonine and Lysine Metabolism: 13, 15
- Murein Recycling: 12, 15
- Pyruvate metabolism: 12, 15
- Amino acids and related molecules: 12, 8
- Pentose phosphate pathway: 11, 9
- Murein Biosynthesis: 11, 10
- Citric Acid Cycle: 10, 10
- Nitrogen metabolism: 9, 8
- Glycine and Serine Metabolism: 8, 12
- Nucleotides and nucleic acids: 7, 6
- 4 hydroxyphenylacetate catabolism: 6, 2
- Alanine and Aspartate Metabolism: 6, 12
- Central Metabolism: 6, 6
- Aromatic Compounds Degradation, B Ketoadipate pathway: 5, 3
- Aromatic Compound degradation: 5, 4
- Lipids: 5, 2
- Carbohydrates and related molecules: 5, 5
- Valine, leucine and isoleucine degradation: 5, 3
- Glutamate metabolism: 5, 14
- Anaplerotic Reactions: 5, 7
- NAD Metabolism: 5, 4
- Vitamins and Cofactor Biosynthesis: 4, 5
- Coenzymes and prosthetic groups: 4, 3
- Methylglyoxal Metabolism: 4, 3
- Glycine, serine, alanine, and threonine metabolism: 4, 4
- Fatty Acid Degradation: 3, 5
- Riboflavin metabolism: 3, 3
- Nucleotide Metabolism: 3, 4
- TCA cycle: 3, 6
- Sulfur metabolism: 3, 2
- Glycine, serine and threonine metabolism: 3, 2
- Other Amino Acid Metabolism: 3, 5
- Pyrimidine catabolism: 3, 3
- Polyprenyl Metabolism: 3, 2
- Fatty acid activation: 3, 5
- Fatty Acid Metabolism: 3, 0
- Glyoxylate and dicarboxylate metabolism: 3, 7
- Aromatic Acid Breakdown: 2, 3
- Butanoate metabolism: 2, 2
- Propanoate metabolism: 2, 2
- Nucleotides: 2, 3
- Amino Acid Metabolism: 2, 3
- Glycerolipid metabolism: 2, 3
- Redox Metabolism: 2, 3
- Alternate Carbon and Nitrogen source, Amines and Polyamines Metabolism: 2, 2
- Glycerolipid Synthesis: 2, 1
- cyanophycin metabolism: 2, 2
- Folate biosynthesis: 2, 1
- Fructose and mannose metabolism: 2, 1
- Galactose metabolism: 2, 0
- Glyoxylate Metabolism: 2, 4
- Glutathione metabolism: 2, 3
- Tyrosine metabolism: 2, 2
- Energy Metabolism: 2, 2
- Biomass and maintenance functions: 2, 2
- Gluconeogenesis: 2, 1
- Phenylalanine metabolism: 2, 1
- Respiration: 2, 2
- Ubiquinone and other terpenoid-quinone biosynthesis: 1, 0
- Benzoate degradation: 1, 2
- Urea cycle and metabolism of amino groups: 1, 1
- Purine metabolism (De novo): 1, 2
- Stickland Reaction: 1, 1
- beta-Alanine metabolism: 1, 0
- Other function: 1, 1
- Secondary transporters: 1, 0
- Methane metabolism: 1, 3
- Wood Ljungadhl Pathway: 1, 2
- Putative Transporters: 1, 0
- One carbon pool by folate: 1, 2
- Membrane Metabolism: 1, 0
- Calvin cycle/Pentose phosphate pathway: 1, 1
- Purine metabolism: 1, 1
- Terpenoid backbone biosynthesis: 1, 1
- Channel-type facilitator: 1, 5
- Inositol phosphate metabolism: 1, 1
- 1 2 Propanediol Catabolism: 1, 1
- Inositol Metabolism: 1, 1
- Other: 1, 0
- Vitamin B6 metabolism: 1, 1
- Pyridoxine Metabolism: 1, 1
- PEP-dependent transporter: 1, 0
- Alanine, aspartate and glutamate metabolism: 1, 2
- Oxidoreduction of electron transfer metabolites: 1, 1
- SUCC transport: 1, 1
- Cofactor and Prosthetic Group Metabolism: 1, 3
- ATP-driven transport: 1, 5
- Nucleotide interconversion: 1, 0
- Tryptophan metabolism: 1, 5
- UREA CYCLE: 1, 7

Biomass reaction Biomass reaction: 0.000215957 10-Formyltetrahydrofolate + 0.497466 L-Alanine + 0.000215957 S-Adenosyl-L-methionine + 0.286451 L-Arginine + 0.233442 L-Asparagine + 0.233442 L-Aspartate + 52.4155 ATP + 0.00504062 Calcium + 0.00504062 Chloride + 0.000557809 Coenzyme A + 9.68419e-05 Co2+ + 0.129292 CTP + 0.000686609 Cu2+ + 0.0886878 L-Cysteine + 0.0253397 DATP + 0.0261638 DCTP + 0.0261638 DGTP + 0.0253397 DTTP + 0.000215957 Flavin adenine dinucleotide oxidized + 0.00650293 Fe2+ + 0.00756142 Fe3+ + 0.254849 L-Glutamine + 0.254849 L-Glutamate + 0.59329 Glycine + 0.208303 GTP + 47.0666 H2O + 0.0917461 L-Histidine + 0.281354 L-Isoleucine + 0.189029 Potassium + 0.436303 L-Leucine + 0.332324 L-Lysine + 0.148832 L-Methionine + 0.00840103 Magnesium + 0.000215957 5,10-Methylenetetrahydrofolate + 0.000669178 Mn2+ + 9.68419e-05 Menaquinol 8 + 0.00177318 Nicotinamide adenine dinucleotide + 0.000432883 Nicotinamide adenine dinucleotide phosphate + 0.179414 L-Phenylalanine + 0.214074 L-Proline + 0.000215957 Pyridoxal 5'-phosphate + 0.000215957 Riboflavin + 0.208977 L-Serine + 0.004201 Sulfate + 0.000215957 5,6,7,8-Tetrahydrofolate + 0.000215957 Thiamine diphosphate + 0.245675 L-Threonine + 0.0550478 L-Tryptophan + 0.133541 L-Tyrosine + 0.0968419 Undecaprenyl-diphospho-N-acetylmuramoyl-(N-acetylglucosamine)-L-ala-D-glu-meso-2,6-diaminopimeloyl-D-ala-D-ala + 0.139553 UTP + 0.409798 L-Valine + 0.000330231 Zinc => 52.2462 ADP + 52.2462 H+ + 52.242 Phosphate + 0.749462 Diphosphate